Organism: Zea mays CML247
Source: MaizeGDB_E2P2_CML247 E2P2 pathway table (computationally predicted pathway/genome database)

Reactions in order:
1. L-glutamate [in] => L-glutamate [out] (location: mitochondrial lumen to cytosol)
   no enzyme is linked to this step in the database
   follows step 6
2. ammonium + L-glutamate + ATP => H+ + L-glutamine + ADP + phosphate (EC 6.3.1.2)
   enzyme: glutamine synthetase, encoded by Zm00023ab010300, Zm00023ab048640, Zm00023ab057010, Zm00023ab058660, Zm00023ab183260, Zm00023ab195710, Zm00023ab261170, Zm00023ab329750, Zm00023ab410930, Zm00023ab445560
3. L-glutamine [in] => L-glutamine [out] (location: cytosol to mitochondrial lumen)
   no enzyme is linked to this step in the database
4. L-glutamine [in] => L-glutamine [out] (location: chloroplast stroma to cytosol)
   no enzyme is linked to this step in the database
5. 2-oxoglutarate + L-glutamine + 2 reduced ferredoxin [iron-sulfur] cluster + 2 H+ => 2 L-glutamate + 2 oxidized ferredoxin [iron-sulfur] cluster (EC 1.4.7.1)
   enzyme: glutamate synthase (ferredoxin), encoded by Zm00023ab339250
6. L-glutamate [in] => L-glutamate [out] (location: cytosol to chloroplast stroma)
   no enzyme is linked to this step in the database

Genes (11): Zm00023ab010300, Zm00023ab048640, Zm00023ab057010, Zm00023ab058660, Zm00023ab183260, Zm00023ab195710, Zm00023ab261170, Zm00023ab329750, Zm00023ab410930, Zm00023ab445560, Zm00023ab339250

The pathway described above is: glutamate-glutamine shuttle

Identifier: PWY-7061
Pathway class: Photosynthesis
Linked pathways: ammonia -> photorespiration
Evidence in the reference record: experimental
References: PMID 15273293

Summary (from the reference record of this pathway):
In plants photorespiratory glycine oxidation in leaf mitochondria yields ammonium in large amounts. The excessive amount of cytotoxic ammonia inside mitochondria is refixed into glutamate in the chloroplasts [PMID 19555410] since the critical enzyme glutamate synthase (GOGAT) is exclusively located in the chloroplasts. However our knowledge about how ammonia is shuffled from mitochondria into chloroplasts is incomplete. The original thoughts are that ammonia itself is either actively or passively transported into chloroplasts and it is in the chloroplasts where ammonia is refixed. Two other proposals emerged since the discovery of a mitochondrial localized glutamine synthase which suggested that ammonia is refixed into glutamine within mitochondria [PMID 15273293] and transported, in the form of either glutamine [PMID 16143558] or citrulline [PMID 15273293, 8278506] into chloroplasts thereafter. In the form of citrulline, the ornithine-citrulline shuttle not only transfers ammonia from mitochondria to chloroplasts, it also simultaneously transfers one molecule of CO2 that is released from photorespiration back into chloroplasts for refixation. However, this proposed dual-functional shuttle comes with an energy cost. Comparing to the conventional proposal of direct ammonia transfer, it would consume two additional molecules of ATP. On the other hand, the glutamine-glutamate shuttle although only transfers ammonia would not cost any additional energy [PMID 16143558]. Up to date, there is not enough evidence to distinguish which one(s) of the three scenarios operate in vivo.
